285080.3 (emmamglass/ProbioticsAndWomensHealth): Pantothenate and CoA biosynthesis
Organism: Cellulomonas septica
13 reactions and 16 genes.
The model file names no subsystems; reactions are grouped by the subsystem or pathway that their identifiers have in BiGG, VMH, KEGG or MetaCyc, so a group may be only a fragment of its pathway.
The model names genes by KEGG entries, such as sdz:Asd1617_00381. These are probably homologs, not this organism's own genes.

1. (R)-Pantoate:NADP+ 2-oxidoreductase, EC 1.1.1.169
   Pantoate + NADP ⇌ 2-Dehydropantoate + NADPH + H+  (cytosol)
   Genes: sdz:Asd1617_00381

2. 3-CH3-2-OXOBUTANOATE-OH-CH3-XFER-RXN, EC 2.1.2.11
   H2O + 3-Methyl-2-oxobutanoate + 5-10-Methylenetetrahydrofolate ⇌ Tetrahydrofolate + 2-Dehydropantoate  (cytosol)
   Genes: celh:GXP71_08080

3. Acetolactate Synthase, EC 2.2.1.6
   2 Pyruvate + H+ → ALCTT + CO2  (cytosol)
   Genes: celh:GXP71_02410 or celh:GXP71_02415 or celh:GXP71_06020

4. 2,3-Dihydroxy-3-Methylbutanoate:Nadp+ Oxidoreductase (Isomerizing), EC 1.1.1.86
   NADPH + H+ + ALCTT ⇌ NADP + 2,3-Dihydroxy-isovalerate  (cytosol)
   Genes: celh:GXP71_02420

5. 2,3-Dihydroxy-3-methylbutanoate hydro-lyase, EC 4.2.1.9
   2,3-Dihydroxy-isovalerate → H2O + 3-Methyl-2-oxobutanoate  (cytosol)
   Genes: celh:GXP71_02280 or celh:GXP71_02310

6. ATP:pantothenate 4'-phosphotransferase, EC 2.7.1.33, 2.7.1.34
   Pantetheine + ATP ⇌ Phosphopantetheine + ADP + H+  (cytosol)
   Genes: cms:CMS2660 or celh:GXP71_11140

7. Pantetheine-Phosphate Adenylyltransferase, EC 2.7.7.3
   ATP + Phosphopantetheine → Dephospho-CoA + PPi  (cytosol)
   Genes: celh:GXP71_09380

8. Dephospho-Coa Kinase, EC 2.7.1.24
   ATP + Dephospho-CoA → ADP + CoA + H+  (cytosol)
   Genes: celh:GXP71_06145

9. ATP:pantothenate 4'-phosphotransferase, EC 2.7.1.33
   PAN + ATP ⇌ ADP + H+ + 4-phosphopantothenate  (cytosol)
   Genes: cms:CMS2660 or celh:GXP71_11140

10. (R)-4'-Phosphopantothenate:L-Cysteine Ligase, EC 6.3.2.5
   4-phosphopantothenate + CTP + L-Cysteine → PPi + CMP + 2 H+ + (R)-4'-Phosphopantothenoyl-L-cysteine  (cytosol)
   Genes: oan:Oant_1319 or bals:HWV54_04125 or celh:GXP71_06755

11. N-[(R)-4'-Phosphopantothenoyl]-L-cysteine carboxy-lyase, EC 4.1.1.36
   (R)-4'-Phosphopantothenoyl-L-cysteine + H+ → CO2 + Phosphopantetheine  (cytosol)
   Genes: oan:Oant_1319 or bals:HWV54_04125 or celh:GXP71_06755

12. ATP:pantothenate 4'-phosphotransferase, EC 2.7.1.33
   N-Pantothenoylcysteine + ATP ⇌ ADP + H+ + (R)-4'-Phosphopantothenoyl-L-cysteine  (cytosol)
   Genes: cms:CMS2660 or celh:GXP71_11140

13. CoA:apo-[acyl-carrier-protein] pantetheinephosphotransferase, EC 2.7.8.-, 2.7.8.7
   apo-ACP + CoA ⇌ Adenosine 3-5-bisphosphate + ACP  (cytosol)
   Genes: celh:GXP71_11130